Organism: Methylorubrum populi BJ001. Proteins placed by automatic annotation (unreviewed entries).

Sub-pathway: 2-amino-4-hydroxy-6-hydroxymethyl-7,8-dihydropteridine diphosphate from 7,8-dihydroneopterin triphosphate
Step 3 of 4: dihydroneopterin aldolase (EC 4.1.2.25). Genes: Mpop_1765 (B1ZIA8)
  7,8-dihydroneopterin = 6-hydroxymethyl-7,8-dihydropterin + glycolaldehyde [RHEA:10540]

Sub-pathway: 7,8-dihydrofolate from 2-amino-4-hydroxy-6-hydroxymethyl-7,8-dihydropteridine diphosphate and 4-aminobenzoate
Step 1 of 2: dihydropteroate synthase (EC 2.5.1.15). Genes: Mpop_1766 (B1ZIA9)
  (7,8-dihydropterin-6-yl)methyl diphosphate + 4-aminobenzoate = 7,8-dihydropteroate + diphosphate [RHEA:19949]
Step 2 of 2: tetrahydrofolate synthase (EC 6.3.2.17). Genes: Mpop_4958 (B1ZLY5)
  (6S)-5,6,7,8-tetrahydrofolyl-(gamma-L-Glu)(n) + L-glutamate + ATP = (6S)-5,6,7,8-tetrahydrofolyl-(gamma-L-Glu)(n+1) + ADP + phosphate + H(+) [RHEA:10580]

Sub-pathway: 5,6,7,8-tetrahydrofolate from 7,8-dihydrofolate
Step 1 of 1: dihydrofolate reductase (EC 1.5.1.3). Genes: Mpop_2781 (B1ZDL8)
  (6S)-5,6,7,8-tetrahydrofolate + NADP(+) = 7,8-dihydrofolate + NADPH + H(+) [RHEA:15009]

Not placed at a step:
Other members. Genes: Mpop_1764 (B1ZIA7)

Pathway: tetrahydrofolate biosynthesis (cofactor biosynthesis) in Methylorubrum populi BJ001.
